EMBL GEMs Agarivorans albus MKT 106: Transport, Outer Membrane
Organism: Agarivorans albus MKT 106
33 reactions and 15 genes.
The model file names no subsystems; reactions are grouped by the subsystem or pathway that their identifiers have in BiGG, VMH, KEGG or MetaCyc, so a group may be only a fragment of its pathway.

1. 1,4-alpha-D-glucan transport via diffusion (extracellular to periplasm) irreversible, EC 2.4.1.161
   1,4-alpha-D-glucan [extracellular space] => 1,4-alpha-D-glucan [periplasm]
   Genes: WP_040307021.1

2. Arsenate transporter (extracellular to periplasm)
   Arsenate [extracellular space] <=> Arsenate [periplasm]
   Genes: WP_016402599.1 or WP_016403954.1

3. Chloramphenicol transport via TolC system
   Chloramphenicol [periplasm] + H+ [periplasm] => H+ [cytosol] + Chloramphenicol [extracellular space]
   Genes: (WP_016400402.1 and WP_016401477.1 and WP_016401661.1) or (WP_016401477.1 and WP_016401661.1 and WP_040307083.1)

4. Deoxyadenosine transport via diffusion (extracellular to periplasm)
   Deoxyadenosine [extracellular space] <=> Deoxyadenosine [periplasm]

5. Deoxycytidine transport via diffusion (extracellular to periplasm)
   Deoxycytidine [extracellular space] <=> Deoxycytidine [periplasm]

6. Fatty acid (dodecanoate) transport via facilitated irreversible diffusion (extracellular to periplasm)
   Dodecanoate (n-C12:0) [extracellular space] => Dodecanoate (n-C12:0) [periplasm]
   Genes: WP_016403444.1

7. Doxorubicin transport via TolC system
   Doxorubicin [periplasm] + H+ [periplasm] => H+ [cytosol] + Doxorubicin [extracellular space]
   Genes: (WP_016400402.1 and WP_016401477.1 and WP_016401661.1) or (WP_016401477.1 and WP_016401661.1 and WP_040307083.1)

8. Deoxyuridine transport via diffusion (extracellular to periplasm)
   Deoxyuridine [extracellular space] <=> Deoxyuridine [periplasm]

9. Fe-enterobactin transport via ton system (extracellular)
   Fe-enterobactin [extracellular space] + H+ [periplasm] => H+ [cytosol] + Fe-enterobactin [periplasm]
   Genes: WP_016402582.1 and WP_016403011.1 and WP_016403012.1

10. Fusidic acid transport via TolC system
   Fusidic acid [periplasm] + H+ [periplasm] => H+ [cytosol] + Fusidic acid [extracellular space]
   Genes: (WP_016400402.1 and WP_016401477.1 and WP_016401661.1) or (WP_016401477.1 and WP_016401661.1 and WP_040307083.1)

11. Guanine transport via diffusion (extracellular to periplasm)
   Guanine [extracellular space] <=> Guanine [periplasm]
   Genes: WP_016402599.1 or WP_016403954.1

12. Bicarbonate transport via diffusion (extracellular to periplasm)
   Bicarbonate [extracellular space] <=> Bicarbonate [periplasm]

13. Hexadecanoate transport via facilitated irreversible diffusion (extracellular to periplasm)
   Hexadecanoate (n-C16:0) [extracellular space] => Hexadecanoate (n-C16:0) [periplasm]
   Genes: WP_016403444.1

14. Hexadecenoate transport via facilitated irreversible diffusion (extracellular to periplasm)
   Hexadecenoate (n-C16:1) [extracellular space] => Hexadecenoate (n-C16:1) [periplasm]
   Genes: WP_016403444.1

15. 4-hydroxyphenylacetate transport via diffusion (extracellular to periplasm)
   4-Hydroxyphenylacetate [extracellular space] <=> 4-Hydroxyphenylacetate [periplasm]
   Genes: WP_016399843.1 or WP_016401147.1 or WP_016403836.1

16. Maltohexaose transport via diffusion (extracellular to periplasm) irreversible
   Maltohexaose [extracellular space] => Maltohexaose [periplasm]
   Genes: WP_040307021.1

17. MaltopentaoseMaltotriose transport via diffusion (extracellular to periplasm) irreversible
   Maltopentaose [extracellular space] => Maltopentaose [periplasm]
   Genes: WP_040307021.1

18. MaltoseMaltotriose transport via diffusion (extracellular to periplasm) irreversible
   Maltose [extracellular space] => Maltose [periplasm]
   Genes: WP_040307021.1

19. Maltotriose transport via diffusion (extracellular to periplasm) irreversible
   Maltotriose [extracellular space] => Maltotriose [periplasm]
   Genes: WP_040307021.1

20. MaltotetraoseMaltotriose transport via diffusion (extracellular to periplasm) irreversible
   Maltotetraose [extracellular space] => Maltotetraose [periplasm]
   Genes: WP_040307021.1

21. Minocycline transport via TolC system
   H+ [periplasm] + Minocycline [periplasm] => H+ [cytosol] + Minocycline [extracellular space]
   Genes: (WP_016400402.1 and WP_016401477.1 and WP_016401661.1) or (WP_016401477.1 and WP_016401661.1 and WP_040307083.1)

22. Octadecanoate transport via facilitated irreversible diffusion (extracellular to periplasm)
   Octadecanoate (n-C18:0) [extracellular space] => Octadecanoate (n-C18:0) [periplasm]
   Genes: WP_016403444.1

23. Octadecenoate (n-C18:1) transport via facilitated irreversible diffusion (extracellular to periplasm)
   Octadecenoate (n-C18:1) [extracellular space] => Octadecenoate (n-C18:1) [periplasm]
   Genes: WP_016403444.1

24. Oxalate:Formate antiporter (extracellular to periplasm)
   Oxalate [extracellular space] <=> Oxalate [periplasm]
   Genes: WP_016402599.1 or WP_016403954.1

25. Salmochelin S4 Fe III transport via ton system extracellular
   H+ [periplasm] + Salmochelin-S4-Fe-III [extracellular space] => H+ [cytosol] + Salmochelin-S4-Fe-III [periplasm]
   Genes: WP_016400525.1 and WP_016402582.1 and WP_016403011.1 and WP_016403012.1

26. Toluene  outer membrane porin transport
   Toluene [extracellular space] <=> Toluene [periplasm]
   Genes: WP_016402599.1 or WP_016403954.1

27. Tetradecanoate transport via facilitated irreversible diffusion (extracellular to periplasm)
   Tetradecanoate (n-C14:0) [extracellular space] => Tetradecanoate (n-C14:0) [periplasm]
   Genes: WP_016403444.1

28. Tetradecenoate transport via facilitated irreversible diffusion (extracellular to periplasm)
   Tetradecenoate (n-C14:1) [extracellular space] => Tetradecenoate (n-C14:1) [periplasm]
   Genes: WP_016403444.1

29. Tetracycline transport via TolC system
   H+ [periplasm] + Tetracycline [periplasm] => H+ [cytosol] + Tetracycline [extracellular space]
   Genes: (WP_016400402.1 and WP_016401477.1 and WP_016401661.1) or (WP_016401477.1 and WP_016401661.1 and WP_040307083.1)

30. Novobiocin transport via diffusion (extracellular to periplasm)
   Novobiocin [extracellular space] <=> Novobiocin [periplasm]
   Genes: none (spontaneous)

31. Novobiocin transport via TolC system
   H+ [periplasm] + Novobiocin [periplasm] => H+ [cytosol] + Novobiocin [extracellular space]
   Genes: (WP_016400402.1 and WP_016401477.1 and WP_016401661.1) or (WP_016401477.1 and WP_016401661.1 and WP_040307083.1)

32. Rifampin transport via diffusion (extracellular to periplasm)
   Rifampin [extracellular space] <=> Rifampin [periplasm]
   Genes: none (spontaneous)

33. Rifampin transport via TolC system
   H+ [periplasm] + Rifampin [periplasm] => H+ [cytosol] + Rifampin [extracellular space]
   Genes: (WP_016400402.1 and WP_016401477.1 and WP_016401661.1) or (WP_016401477.1 and WP_016401661.1 and WP_040307083.1)